# LOC104096827 targets

Organism: Nicotiana tomentosiformis
Source: PlantRegMap

Genes with the motif in their promoter (465):
LOC104089899, LOC104109784, LOC104118619, LOC104091492, LOC104096325, LOC104101970, LOC104089743, LOC104088360, LOC104114349, LOC104090514, LOC104116379, LOC104094354, LOC104109960, LOC104120386, LOC104114435, LOC104100242, LOC104120282, LOC104086492, LOC104113786, LOC104088172, LOC104092498, LOC104097893, LOC104110037, LOC104113595, LOC104095783,
LOC104115643, LOC104101995, LOC104088665, LOC104101264, LOC104092602, LOC104101923, LOC104118196, LOC104110120, LOC104109074, LOC104103901, LOC104120056, LOC104097142, LOC104089042, LOC104090014, LOC104117093, LOC104109129, LOC104104188, LOC104098728, LOC104100592, LOC104086497, LOC104092028, LOC104109588, LOC104085124, LOC104104774, LOC104088044,
LOC104101082, LOC104096867, LOC104102041, LOC104102167, LOC104115907, LOC104097222, LOC104114249, LOC104099744, LOC104120709, LOC104104283, LOC104089966, LOC104104583, LOC104089532, LOC104102336, LOC104097244, LOC104108607, LOC104111605, LOC104095408, LOC104117160, LOC104121557, LOC104088341, LOC104104071, LOC104112021, LOC104104747, LOC104092097,
LOC104102052, LOC104119761, LOC104098480, LOC104089321, LOC104104912, LOC104092045, LOC104101691, LOC104089927, LOC104104623, LOC104110751, LOC104091409, LOC104115519, LOC104089389, LOC104111620, LOC104085293, LOC104111085, LOC104085765, LOC104094788, LOC104115675, LOC104121010, LOC104095272, LOC104119634, LOC104107247, LOC104086304, LOC104097201,
LOC104101827, LOC104108132, LOC104103066, LOC104086821, LOC104109264, LOC104116355, LOC104095025, LOC104120319, LOC104086000, LOC104118451, LOC104093141, LOC104111068, LOC104094468, LOC104117598, TRNAF-GAA, LOC104119973, LOC104109998, LOC104087182, LOC104120363, LOC104117840, LOC104121029, LOC104099190, LOC104096949, LOC104095935, LOC104111003,
LOC104094502, LOC104104712, LOC104112554, LOC104101350, LOC104120244, LOC104115997, LOC104116943, LOC104091927, LOC104090599, LOC104119432, LOC104104921, LOC104088150, LOC104113467, LOC104100001, LOC104101249, LOC104104084, LOC104095235, LOC104087856, LOC104114773, LOC104106920, LOC104095494, LOC104099219, LOC104086398, LOC104097918, LOC104096534,
LOC104112212, LOC104116515, LOC104085013, LOC104099065, LOC104098385, LOC104113150, LOC104117568, LOC104096520, LOC104094138, LOC104116537, LOC104087341, LOC104111446, LOC104094510, LOC104117899, LOC104088193, LOC104088620, LOC104096170, LOC104104532, LOC104084477, LOC104085165, LOC104116426, LOC104120171, LOC104103734, LOC104094565, LOC104114186,
LOC104109687, LOC104108962, LOC104111513, LOC104087894, LOC104116171, LOC104117688, LOC104120765, LOC104090903, TRNAA-AGC, LOC104110394, LOC104101505, LOC104116088, LOC104102393, LOC104091897, LOC104090453, LOC104113934, LOC104118680, LOC104116756, LOC104095454, LOC104099664, LOC104086887, LOC104105194, LOC104085847, LOC104114623, LOC104100229,
LOC104109748, LOC104120557, LOC104117094, LOC104097975, LOC104102239, LOC104105455, LOC104107375, LOC104120422, LOC104117165, LOC104111521, LOC104096697, LOC104115090, LOC104094619, LOC104107837, LOC104102675, LOC104098548, LOC104092320, LOC104112016, LOC104096154, LOC104121631, LOC104112343, LOC104115361, LOC104095682, LOC104108487, LOC104116402,
LOC104086662, LOC104089776, LOC104096405, LOC104112436, LOC104116087, LOC104110800, LOC104110340, LOC104089993, LOC104110369, LOC104097493, LOC104118015, LOC104098387, LOC104092229, LOC104101470, LOC104104438, LOC104108635, LOC104113532, LOC104084974, LOC104099084, LOC104090207, LOC104088446, LOC104100812, LOC104110900, LOC104107423, LOC104099794,
LOC104108963, LOC104110095, LOC104100068, LOC104114944, LOC104093701, LOC104089219, LOC104101091, LOC104121558, LOC104092735, LOC104102220, LOC104103231, LOC104117283, LOC104096807, LOC104109797, LOC104113301, LOC104088708, LOC104084712, LOC104091235, LOC104107667, LOC104101689, LOC104090173, TRNAV-AAC, LOC104097701, LOC104119648, LOC104121593,
LOC104109236, LOC104110556, LOC104119530, LOC104105783, LOC104090483, LOC104093678, LOC104097685, LOC104089721, LOC104113298, LOC104100772, LOC104111005, LOC104111186, LOC104119623, LOC104090004, LOC104097288, LOC104110020, LOC104115370, LOC104091516, LOC104117052, LOC104085251, LOC104094207, LOC104087741, LOC104120445, LOC104104755, LOC104096260,
LOC104116716, LOC104109251, LOC104087163, LOC104116713, LOC104111018, LOC104090957, LOC104111899, LOC104099999, LOC104106733, LOC104092215, LOC104113302, LOC104085643, LOC104121015, LOC104087850, LOC104115279, LOC104085916, LOC104096115, LOC104101134, LOC104086717, LOC104110858, LOC104098701, LOC104087180, LOC104119909, LOC104085603, LOC104118337,
LOC104104451, LOC104117557, LOC104093827, LOC104092178, LOC104099567, LOC104119292, LOC104091162, LOC104099502, LOC104098382, LOC104084661, LOC104096601, LOC104118452, LOC104100190, LOC104110839, LOC104088377, LOC104097452, LOC104115622, LOC104098691, LOC104103032, LOC104119713, LOC104104389, LOC104104846, LOC104104312, LOC104089868, LOC104114264,
LOC104096643, LOC104092303, LOC104086227, LOC104094561, LOC104094293, LOC104101766, LOC104098391, LOC104105801, LOC104119377, LOC104103946, LOC104101164, LOC104105661, LOC104116241, LOC104098059, LOC104093623, LOC104086469, LOC104119179, LOC104100193, LOC104085119, LOC104110889, LOC104121699, LOC104121592, LOC104092910, LOC104098137, LOC104091075,
LOC104091203, LOC104110255, LOC104097236, LOC104108911, LOC104101991, LOC104086437, LOC104102430, LOC104109423, LOC104110161, LOC104095032, LOC104092657, LOC104110708, LOC104108162, LOC104085266, LOC104092590, LOC104104705, LOC104097531, LOC104086671, LOC104091735, LOC104116589, LOC104107244, LOC104097811, LOC104110984, LOC104115145, LOC104104477,
LOC104106726, LOC104110390, LOC104092239, LOC104096320, LOC104119509, LOC104109351, LOC104091992, LOC104097799, LOC104095418, LOC104102429, LOC104099662, LOC104087606, LOC104085914, LOC104115032, LOC104106703, LOC104087748, LOC104110758, LOC104089020, LOC104113561, LOC104097093, LOC104085968, LOC104113697, LOC104093712, LOC104116950, LOC104093484,
LOC104121521, LOC104087021, LOC104090770, LOC104107416, LOC104112179, LOC104119013, LOC104114584, LOC104088915, LOC104100708, LOC104094092, LOC104085500, LOC104088548, LOC104102412, LOC104107013, LOC104086045, LOC104111685, LOC104115354, LOC104084731, LOC104117249, LOC104100474, LOC104105838, LOC104106018, LOC104112504, LOC104106180, LOC104114223,
LOC104120286, LOC104097402, TRNAN-GUU, LOC104093004, LOC104085888, LOC104119588, LOC104098762, LOC104107177, LOC104101644, LOC104087675, LOC104105344, LOC104095800, LOC104106702, LOC104085936, LOC104089859
